Ribosome 30S subunit in Candidatus Rhodoluna planktonica MWH-Dar1

Genome GCF_001854225.1 (Actinomycetota); 20 of 21 orthologous groups present.

- RpsA, Ribosomal protein S1 (COG0539): A4Z71_RS03700 (WP_070954594.1, 484 aa)
- RpsB, Ribosomal protein S2 (COG0052): A4Z71_RS02405 (WP_070954373.1, 282 aa)
- RpsC, Ribosomal protein S3 (COG0092): A4Z71_RS05925 (WP_070954987.1, 258 aa)
- RpsD, Ribosomal protein S4 or related protein (COG0522): A4Z71_RS03470 (WP_070954553.1, 209 aa)
- RpsE, Ribosomal protein S5 (COG0098): A4Z71_RS05875 (WP_084028444.1, 217 aa)
- RpsF, Ribosomal protein S6 (COG0360): A4Z71_RS00005 (WP_084028346.1, 134 aa)
- RpsG, Ribosomal protein S7 (COG0049): A4Z71_RS06055 (WP_070955010.1, 156 aa)
- RpsH, Ribosomal protein S8 (COG0096): A4Z71_RS05890 (WP_070954980.1, 132 aa)
- RpsI, Ribosomal protein S9 (COG0103): A4Z71_RS05810 (WP_070954966.1, 161 aa)
- RpsJ, Ribosomal protein S10 (COG0051): A4Z71_RS05960 (WP_038503182.1, 102 aa)
- RpsK, Ribosomal protein S11 (COG0100): A4Z71_RS05835 (WP_070954971.1, 133 aa)
- RpsL, Ribosomal protein S12 (COG0048): A4Z71_RS06060 (WP_070955011.1, 123 aa)
- RpsM, Ribosomal protein S13 (COG0099): A4Z71_RS05840 (WP_070954972.1, 125 aa)
- RpsN, Ribosomal protein S14 (COG0199): A4Z71_RS00100 (WP_070953982.1, 101 aa)
- RpsO, Ribosomal protein S15P/S13E (COG0184): A4Z71_RS04585 (WP_070954749.1, 89 aa)
- RpsP, Ribosomal protein S16 (COG0228): A4Z71_RS02340 (WP_070955211.1, 188 aa)
- RpsQ, Ribosomal protein S17 (COG0186): A4Z71_RS05910 (WP_070954984.1, 96 aa)
- RpsR, Ribosomal protein S18 (COG0238): A4Z71_RS00015 (WP_070953967.1, 85 aa)
- RpsS, Ribosomal protein S19 (COG0185): A4Z71_RS05935 (WP_070954989.1, 93 aa)
- RpsT, Ribosomal protein S20 (COG0268): A4Z71_RS02920 (WP_070954458.1, 86 aa)
Not found in this genome: RpsU (COG0828)
